# Inositol phosphate metabolism - Astur gentilis (Northern goshawk)
KEGG pathway agen00562
Organism: Astur gentilis (Northern goshawk) (Eukaryotes > Animals > Birds > Accipitriformes)
Derived from the reference map by orthology, which does not show that the pathway is active here.
Only part of this genome's gene assignments is listed here.
Class: Metabolism > Carbohydrate metabolism

Inositol phosphate metabolism, PI=> PIP2 => Ins(1,4,5)P3 => Ins(1,3,4,5)P4 (module M00130, complete in this genome)
(1) 1-Phosphatidyl-D-myo-inositol => 1-Phosphatidyl-1D-myo-inositol 4-phosphate. ATP + 1-Phosphatidyl-D-myo-inositol <=> ADP + 1-Phosphatidyl-1D-myo-inositol 4-phosphate (R03361, EC 2.7.1.67). Catalysed by phosphatidylinositol 4-kinase A: PI4KA (126040181); phosphatidylinositol 4-kinase type 2: PI4K2B (126036111), PI4K2A (126042961); phosphatidylinositol 4-kinase B: PI4KB (126040971).
(2) 1-Phosphatidyl-1D-myo-inositol 4-phosphate => 1-Phosphatidyl-D-myo-inositol 4,5-bisphosphate. ATP + 1-Phosphatidyl-1D-myo-inositol 4-phosphate <=> ADP + 1-Phosphatidyl-D-myo-inositol 4,5-bisphosphate (R03469, EC 2.7.1.68). Catalysed by 1-phosphatidylinositol-4-phosphate 5-kinase: PIP5K1B (126036217), PIP5K1A (126040974), PIP5K1C (126042080).
(3) 1-Phosphatidyl-D-myo-inositol 4,5-bisphosphate => D-myo-Inositol 1,4,5-trisphosphate. 1-Phosphatidyl-D-myo-inositol 4,5-bisphosphate + H2O <=> D-myo-Inositol 1,4,5-trisphosphate + 1,2-Diacyl-sn-glycerol (R03435, EC 3.1.4.11). Catalysed by phosphatidylinositol phospholipase C, gamma-1: PLCG1 (126045429), 126049489; phosphatidylinositol phospholipase C, delta: PLCD1 (126037842), PLCD3 (126038786), PLCD4 (126044536); phosphatidylinositol phospholipase C, beta: PLCB3 (126034086), PLCB1 (126038741), PLCB4 (126038742), PLCB2 (126047421); phosphatidylinositol phospholipase C, gamma-2: PLCG2 (126040423); phosphatidylinositol phospholipase C, epsilon: PLCE1 (126042468); phosphatidylinositol phospholipase C, zeta: PLCZ1 (126047693); phosphatidylinositol phospholipase C, eta: PLCH1 (126039701), PLCH2 (126043317).
(4) D-myo-Inositol 1,4,5-trisphosphate => 1D-myo-Inositol 1,3,4,5-tetrakisphosphate. ATP + D-myo-Inositol 1,4,5-trisphosphate <=> ADP + 1D-myo-Inositol 1,3,4,5-tetrakisphosphate (R03433, EC 2.7.1.127). Catalysed by 1D-myo-inositol-triphosphate 3-kinase: ITPKA (126049215), ITPKB (126052656).

Inositol phosphate metabolism, Ins(1,3,4,5)P4 => Ins(1,3,4)P3 => myo-inositol (module M00131, complete in this genome)
(1) 1D-myo-Inositol 1,3,4,5-tetrakisphosphate => 1D-myo-Inositol 1,3,4-trisphosphate. 1D-myo-Inositol 1,3,4,5-tetrakisphosphate + H2O <=> 1D-myo-Inositol 1,3,4-trisphosphate + Orthophosphate (R03430, EC 3.1.3.56). Catalysed by inositol polyphosphate 5-phosphatase INPP5A: INPP5A (126043240); inositol polyphosphate 5-phosphatase INPP5J/K: INPP5K (126039132), INPP5J (126041107).
(2) 1D-myo-Inositol 1,3,4-trisphosphate => D-myo-Inositol 3,4-bisphosphate. 1D-myo-Inositol 1,3,4-trisphosphate + H2O <=> D-myo-Inositol 3,4-bisphosphate + Orthophosphate (R03427, EC 3.1.3.57). Catalysed by inositol polyphosphate 1-phosphatase: CD63 (126046452).
(3) D-myo-Inositol 3,4-bisphosphate => 1D-myo-Inositol 3-phosphate. D-myo-Inositol 3,4-bisphosphate + H2O <=> 1D-myo-Inositol 3-phosphate + Orthophosphate (R04372, EC 3.1.3.66). Catalysed by inositol polyphosphate-4-phosphatase: INPP4B (126044673), INPP4A (126052993).
(4) 1D-myo-Inositol 3-phosphate => myo-Inositol. 1D-myo-Inositol 3-phosphate + H2O <=> myo-Inositol + Orthophosphate (R01187, EC 3.1.3.25). Catalysed by myo-inositol-1(or 4)-monophosphatase: IMPA1 (126048400), IMPA2 (126051277).

Inositol phosphate metabolism, Ins(1,3,4)P3 => phytate (module M00132, complete in this genome)
(1) 1D-myo-Inositol 1,3,4-trisphosphate => 1D-myo-Inositol 1,3,4,6-tetrakisphosphate. ATP + 1D-myo-Inositol 1,3,4-trisphosphate <=> ADP + 1D-myo-Inositol 1,3,4,6-tetrakisphosphate (R03429, EC 2.7.1.159). Catalysed by inositol-1,3,4-trisphosphate 5/6-kinase / inositol-tetrakisphosphate 1-kinase: ITPK1 (126050626).
(2) 1D-myo-Inositol 1,3,4,6-tetrakisphosphate => 1D-myo-Inositol 1,3,4,5,6-pentakisphosphate. ATP + 1D-myo-Inositol 1,3,4,6-tetrakisphosphate <=> ADP + 1D-myo-Inositol 1,3,4,5,6-pentakisphosphate (R03478, EC 2.7.1.140). Catalysed by inositol-polyphosphate multikinase: IPMK (126042759).
(3) 1D-myo-Inositol 1,3,4,5,6-pentakisphosphate => Phytic acid. Phytic acid + ADP <=> 1D-myo-Inositol 1,3,4,5,6-pentakisphosphate + ATP (R05202, EC 2.7.1.158). Catalysed by inositol-pentakisphosphate 2-kinase: IPPK (126049810).

Further reactions
  1-Phosphatidyl-D-myo-inositol => Inositol 1-phosphate. 1-Phosphatidyl-D-myo-inositol + H2O <=> Inositol 1-phosphate + 1,2-Diacyl-sn-glycerol (R03332, EC 3.1.4.11, 4.6.1.13). Catalysed by phosphatidylinositol phospholipase C, gamma-1: PLCG1, 126049489; 1-phosphatidylinositol phosphodiesterase: 126041837; phosphatidylinositol phospholipase C, delta: PLCD1, PLCD3, PLCD4; phosphatidylinositol phospholipase C, beta: PLCB3, PLCB1, PLCB4, PLCB2; phosphatidylinositol phospholipase C, gamma-2: PLCG2; phosphatidylinositol phospholipase C, epsilon: PLCE1; phosphatidylinositol phospholipase C, zeta: PLCZ1; phosphatidylinositol phospholipase C, eta: PLCH1, PLCH2.
  Inositol 1-phosphate => myo-Inositol. Inositol 1-phosphate + H2O <=> myo-Inositol + Orthophosphate (R01185, EC 3.1.3.25). Catalysed by myo-inositol-1(or 4)-monophosphatase: IMPA1, IMPA2.
  3-Oxopropanoate => Acetyl-CoA. 3-Oxopropanoate + CoA + NAD+ <=> Acetyl-CoA + CO2 + NADH + H+ (R00705, EC 1.2.1.18, 1.2.1.27). Catalysed by malonate-semialdehyde dehydrogenase (acetylating) / methylmalonate-semialdehyde dehydrogenase: ALDH6A1 (126049284).
  3-Oxopropanoate => Acetyl-CoA. 3-Oxopropanoate + CoA + NADP+ <=> Acetyl-CoA + CO2 + NADPH + H+ (R00706, EC 1.2.1.18). Catalysed by malonate-semialdehyde dehydrogenase (acetylating) / methylmalonate-semialdehyde dehydrogenase: ALDH6A1.
  Glycerone phosphate => D-Glyceraldehyde 3-phosphate. D-Glyceraldehyde 3-phosphate <=> Glycerone phosphate (R01015, EC 5.3.1.1). Catalysed by triosephosphate isomerase (TIM): TPI1 (126049051).
  myo-Inositol => D-Glucuronate. myo-Inositol + Oxygen <=> D-Glucuronate + H2O (R01184, EC 1.13.99.1). Catalysed by inositol oxygenase: MIOX (126044398).
  myo-Inositol => 1-Phosphatidyl-D-myo-inositol. CDP-diacylglycerol + myo-Inositol <=> CMP + 1-Phosphatidyl-D-myo-inositol (R01802, EC 2.7.8.11). Catalysed by CDP-diacylglycerol--inositol 3-phosphatidyltransferase: CDIPT (126036729).
  1-Phosphatidyl-D-myo-inositol => 1-Phosphatidyl-1D-myo-inositol 3-phosphate. ATP + 1-Phosphatidyl-D-myo-inositol <=> ADP + 1-Phosphatidyl-1D-myo-inositol 3-phosphate (R03362, EC 2.7.1.137, 2.7.1.154). Catalysed by phosphatidylinositol 3-kinase: PIK3C3 (126035982); phosphatidylinositol-4-phosphate 3-kinase: PIK3C2A (126047409), PIK3C2G (126047692), PIK3C2B (126052213).
  1-Phosphatidyl-1D-myo-inositol 3-phosphate => 1-Phosphatidyl-D-myo-inositol. 1-Phosphatidyl-1D-myo-inositol 3-phosphate + H2O <=> 1-Phosphatidyl-D-myo-inositol + Orthophosphate (R03363, EC 3.1.3.64, 3.1.3.67). Catalysed by myotubularin: MTM1 (126050079); phosphatidylinositol-3,4,5-trisphosphate 3-phosphatase and dual-specificity protein phosphatase PTEN: PTEN (126042675).
  Phosphatidylinositol-3,4,5-trisphosphate => 1-Phosphatidyl-D-myo-inositol 4,5-bisphosphate. Phosphatidylinositol-3,4,5-trisphosphate + H2O <=> 1-Phosphatidyl-D-myo-inositol 4,5-bisphosphate + Orthophosphate (R04513, EC 3.1.3.67). Catalysed by phosphatidylinositol-3,4,5-trisphosphate 3-phosphatase and dual-specificity protein phosphatase PTEN: PTEN.
  1-Phosphatidyl-D-myo-inositol 4,5-bisphosphate => 1-Phosphatidyl-1D-myo-inositol 4-phosphate. 1-Phosphatidyl-D-myo-inositol 4,5-bisphosphate + H2O <=> 1-Phosphatidyl-1D-myo-inositol 4-phosphate + Orthophosphate (R04404, EC 3.1.3.36). Catalysed by inositol polyphosphate 5-phosphatase INPP5B/F: INPP5B (126046909), OCRL (126050397); inositol polyphosphate 5-phosphatase INPP5E: INPP5E (126051989); synaptojanin: SYNJ2 (126038553), SYNJ1 (126053214).
  1-Phosphatidyl-1D-myo-inositol 4-phosphate => 1-Phosphatidyl-1D-myo-inositol 3,4-bisphosphate. ATP + 1-Phosphatidyl-1D-myo-inositol 4-phosphate <=> ADP + 1-Phosphatidyl-1D-myo-inositol 3,4-bisphosphate (R05795, EC 2.7.1.154). Catalysed by phosphatidylinositol-4-phosphate 3-kinase: PIK3C2A, PIK3C2G, PIK3C2B.
  1-Phosphatidyl-1D-myo-inositol 3,4-bisphosphate => 1-Phosphatidyl-1D-myo-inositol 3-phosphate. 1-Phosphatidyl-1D-myo-inositol 3,4-bisphosphate + H2O <=> 1-Phosphatidyl-1D-myo-inositol 3-phosphate + Orthophosphate (R07299, EC 3.1.3.66). Catalysed by inositol polyphosphate-4-phosphatase: INPP4B, INPP4A.
  1-Phosphatidyl-1D-myo-inositol 3-phosphate => 1-Phosphatidyl-1D-myo-inositol 3,5-bisphosphate. ATP + 1-Phosphatidyl-1D-myo-inositol 3-phosphate <=> ADP + 1-Phosphatidyl-1D-myo-inositol 3,5-bisphosphate (R05802, EC 2.7.1.150). Catalysed by 1-phosphatidylinositol-3-phosphate 5-kinase: PIKFYVE (126040515).
  1-Phosphatidyl-1D-myo-inositol 3,5-bisphosphate => 1-Phosphatidyl-1D-myo-inositol 5-phosphate. 1-Phosphatidyl-1D-myo-inositol 3,5-bisphosphate + H2O <=> 1-Phosphatidyl-1D-myo-inositol 5-phosphate + Orthophosphate (R10928, EC 3.1.3.95). Catalysed by myotubularin: MTM1; myotubularin-related protein 1/2: MTMR2 (126048462), MTMR1 (126050083); myotubularin-related protein 3/4: MTMR4 (126039306), MTMR3 (126040184); myotubularin-related protein 6/7/8: MTMR6 (126048263), MTMR8 (126050139), MTMR7 (126053393); myotubularin-related protein 14: MTMR14 (126049647).
  1-Phosphatidyl-1D-myo-inositol 5-phosphate => 1-Phosphatidyl-D-myo-inositol 4,5-bisphosphate. ATP + 1-Phosphatidyl-1D-myo-inositol 5-phosphate <=> ADP + 1-Phosphatidyl-D-myo-inositol 4,5-bisphosphate (R05803, EC 2.7.1.149). Catalysed by 1-phosphatidylinositol-5-phosphate 4-kinase: PIP4K2A (126037665), PIP4K2B (126038135).
  1-Phosphatidyl-D-myo-inositol 4,5-bisphosphate => Phosphatidylinositol-3,4,5-trisphosphate. ATP + 1-Phosphatidyl-D-myo-inositol 4,5-bisphosphate <=> ADP + Phosphatidylinositol-3,4,5-trisphosphate (R04545, EC 2.7.1.153). Catalysed by phosphatidylinositol-4,5-bisphosphate 3-kinase catalytic subunit alpha/beta/delta: PIK3CD (126038725), PIK3CB (126039498), PIK3CA (126039662); phosphatidylinositol-4,5-bisphosphate 3-kinase catalytic subunit gamma: PIK3CG (126044463).
  Phosphatidylinositol-3,4,5-trisphosphate => 1-Phosphatidyl-1D-myo-inositol 3,4-bisphosphate. Phosphatidylinositol-3,4,5-trisphosphate + H2O <=> 1-Phosphatidyl-1D-myo-inositol 3,4-bisphosphate + Orthophosphate (R09827, EC 3.1.3.36, 3.1.3.86). Catalysed by inositol polyphosphate 5-phosphatase INPP5B/F: INPP5B, OCRL; phosphatidylinositol-3,4,5-trisphosphate 5-phosphatase 1: INPP5D (126039822); phosphatidylinositol-3,4,5-trisphosphate 5-phosphatase 2: INPPL1 (126048377), 126050314; inositol polyphosphate 5-phosphatase INPP5E: INPP5E; synaptojanin: SYNJ2, SYNJ1.
  1-Phosphatidyl-1D-myo-inositol 3,5-bisphosphate => 1-Phosphatidyl-1D-myo-inositol 3-phosphate. 1-Phosphatidyl-1D-myo-inositol 3,5-bisphosphate + H2O <=> 1-Phosphatidyl-1D-myo-inositol 3-phosphate + Orthophosphate (R12124, EC 3.1.3.-). Catalysed by phosphatidylinositol 3,5-bisphosphate 5-phosphatase: FIG4 (126046186).
  1-Phosphatidyl-1D-myo-inositol 4-phosphate => 1-Phosphatidyl-D-myo-inositol. 1-Phosphatidyl-1D-myo-inositol 4-phosphate + H2O <=> 1-Phosphatidyl-D-myo-inositol + Orthophosphate (R11680, EC 3.1.3.-). Catalysed by phosphatidylinositol 4-phosphatase: SACM1L (126045412); phosphatidylinositol 4-phosphatase: INPP5F (126042831).
  D-myo-Inositol 1,4,5-trisphosphate => 1D-myo-Inositol 1,4-bisphosphate. D-myo-Inositol 1,4,5-trisphosphate + H2O <=> 1D-myo-Inositol 1,4-bisphosphate + Orthophosphate (R03394, EC 3.1.3.56). Catalysed by inositol polyphosphate 5-phosphatase INPP5A: INPP5A; inositol polyphosphate 5-phosphatase INPP5J/K: INPP5K, INPP5J.
  1D-myo-Inositol 1,4-bisphosphate => myo-Inositol 4-phosphate. 1D-myo-Inositol 1,4-bisphosphate + H2O <=> myo-Inositol 4-phosphate + Orthophosphate (R03393, EC 3.1.3.57). Catalysed by inositol polyphosphate 1-phosphatase: CD63.
  myo-Inositol 4-phosphate => myo-Inositol. myo-Inositol 4-phosphate + H2O <=> myo-Inositol + Orthophosphate (R01186, EC 3.1.3.25). Catalysed by myo-inositol-1(or 4)-monophosphatase: IMPA1, IMPA2.
  D-myo-Inositol 1,4,5-trisphosphate => 1D-myo-Inositol 1,4,5,6-tetrakisphosphate. ATP + D-myo-Inositol 1,4,5-trisphosphate <=> ADP + 1D-myo-Inositol 1,4,5,6-tetrakisphosphate (R05800, EC 2.7.1.151). Catalysed by inositol-polyphosphate multikinase: IPMK.
  1D-myo-Inositol 1,4,5,6-tetrakisphosphate => 1D-myo-Inositol 1,3,4,5,6-pentakisphosphate. ATP + 1D-myo-Inositol 1,4,5,6-tetrakisphosphate <=> ADP + 1D-myo-Inositol 1,3,4,5,6-pentakisphosphate (R05801, EC 2.7.1.151). Catalysed by inositol-polyphosphate multikinase: IPMK.
  1D-myo-Inositol 1,3,4,5-tetrakisphosphate => D-myo-Inositol 1,4,5-trisphosphate. 1D-myo-Inositol 1,3,4,5-tetrakisphosphate + H2O <=> D-myo-Inositol 1,4,5-trisphosphate + Orthophosphate (R03434, EC 3.1.3.62). Catalysed by multiple inositol-polyphosphate phosphatase / 2,3-bisphosphoglycerate 3-phosphatase: MINPP1 (126042673).
  1D-myo-Inositol 1,3,4-trisphosphate => 1D-myo-Inositol 1,3,4,5-tetrakisphosphate. ATP + 1D-myo-Inositol 1,3,4-trisphosphate <=> ADP + 1D-myo-Inositol 1,3,4,5-tetrakisphosphate (R03428, EC 2.7.1.159). Catalysed by inositol-1,3,4-trisphosphate 5/6-kinase / inositol-tetrakisphosphate 1-kinase: ITPK1.
  Phytic acid => 1-Diphosinositol pentakisphosphate. ATP + Phytic acid <=> ADP + 1-Diphosinositol pentakisphosphate (R05799, EC 2.7.4.24). Catalysed by inositol-hexakisphosphate/diphosphoinositol-pentakisphosphate 1-kinase: PPIP5K2 (126036474), PPIP5K1 (126043983).
  1-Diphosinositol pentakisphosphate => 1D-myo-Inositol 1,5-bis(diphosphate) 2,3,4,6-tetrakisphosphate. ATP + 1-Diphosinositol pentakisphosphate <=> ADP + 1D-myo-Inositol 1,5-bis(diphosphate) 2,3,4,6-tetrakisphosphate (R10548, EC 2.7.4.21). Catalysed by inositol-hexakisphosphate 5-kinase: IP6K1 (126049664), IP6K2 (126049665), IP6K3 (126052519).
  Phytic acid => 5-PP-InsP5. ATP + Phytic acid <=> ADP + 5-PP-InsP5 (R09087, EC 2.7.4.21). Catalysed by inositol-hexakisphosphate 5-kinase: IP6K1, IP6K2, IP6K3.
  5-PP-InsP5 => 1D-myo-Inositol 1,5-bis(diphosphate) 2,3,4,6-tetrakisphosphate. ATP + 5-PP-InsP5 <=> ADP + 1D-myo-Inositol 1,5-bis(diphosphate) 2,3,4,6-tetrakisphosphate (R08964, EC 2.7.4.24). Catalysed by inositol-hexakisphosphate/diphosphoinositol-pentakisphosphate 1-kinase: PPIP5K2, PPIP5K1.
  D-myo-Inositol 1,3-bisphosphate => Inositol 1-phosphate. D-myo-Inositol 1,3-bisphosphate + H2O <=> Inositol 1-phosphate + Orthophosphate (R03330, EC 3.1.3.64). Catalysed by myotubularin: MTM1.
  1D-myo-Inositol 3,4,5,6-tetrakisphosphate <=> 1D-myo-Inositol 1,3,4,5,6-pentakisphosphate. ATP + 1D-myo-Inositol 3,4,5,6-tetrakisphosphate <=> ADP + 1D-myo-Inositol 1,3,4,5,6-pentakisphosphate (R03479, EC 2.7.1.134). Catalysed by inositol-1,3,4-trisphosphate 5/6-kinase / inositol-tetrakisphosphate 1-kinase: ITPK1.
  D-Glucose 6-phosphate <=> 1D-myo-Inositol 3-phosphate (R07324, EC 5.5.1.4). Catalysed by myo-inositol-1-phosphate synthase: ISYNA1 (126041881).

Modules complete in this genome
  Inositol phosphate metabolism, PI=> PIP2 => Ins(1,4,5)P3 => Ins(1,3,4,5)P4 (M00130)
  Inositol phosphate metabolism, Ins(1,3,4,5)P4 => Ins(1,3,4)P3 => myo-inositol (M00131)
  Inositol phosphate metabolism, Ins(1,3,4)P3 => phytate (M00132)
